Pathway: Glycolysis / Gluconeogenesis - Delftia tsuruhatensis
KEGG pathway dts00010
Organism: Delftia tsuruhatensis (Prokaryotes > Bacteria > Betaproteobacteria > Delftia)
Genes are placed on KEGG's reference pathway by orthology. The organism may not use every step.
Class: Metabolism > Carbohydrate metabolism

Gluconeogenesis, oxaloacetate => fructose-6P (module M00003, complete in this genome)
Step 1: Oxaloacetate => Phosphoenolpyruvate. GTP + Oxaloacetate <=> GDP + Phosphoenolpyruvate + CO2 (R00431, EC 4.1.1.32). Catalysed by phosphoenolpyruvate carboxykinase (GTP): BI380_22315. Alternatively: ITP + Oxaloacetate <=> IDP + Phosphoenolpyruvate + CO2 (R00726, EC 4.1.1.32). Catalysed by phosphoenolpyruvate carboxykinase (GTP): BI380_22315.
Step 2: Phosphoenolpyruvate <=> 2-Phospho-D-glycerate. 2-Phospho-D-glycerate <=> Phosphoenolpyruvate + H2O (R00658, EC 4.2.1.11). Catalysed by enolase 1/2/3: BI380_02465, BI380_29730.
Step 3: 2-Phospho-D-glycerate <=> 3-Phospho-D-glycerate (R01518, EC 5.4.2.11). Catalysed by 2,3-bisphosphoglycerate-dependent phosphoglycerate mutase: gpmA (BI380_15590); 2,3-bisphosphoglycerate-dependent phosphoglycerate mutase: BI380_18435.
Step 4: 3-Phospho-D-glycerate <=> 3-Phospho-D-glyceroyl phosphate. ATP + 3-Phospho-D-glycerate <=> ADP + 3-Phospho-D-glyceroyl phosphate (R01512, EC 2.7.2.3). Catalysed by phosphoglycerate kinase: BI380_20550.
Step 5: 3-Phospho-D-glyceroyl phosphate <=> D-Glyceraldehyde 3-phosphate. D-Glyceraldehyde 3-phosphate + Orthophosphate + NAD+ <=> 3-Phospho-D-glyceroyl phosphate + NADH + H+ (R01061, EC 1.2.1.12). Catalysed by glyceraldehyde 3-phosphate dehydrogenase (phosphorylating): BI380_20000.
Step 6: D-Glyceraldehyde 3-phosphate <=> Glycerone phosphate (R01015, EC 5.3.1.1). Catalysed by triosephosphate isomerase (TIM): BI380_29355.
Step 7: Glycerone phosphate + D-Glyceraldehyde 3-phosphate <=> D-Fructose 1,6-bisphosphate. D-Fructose 1,6-bisphosphate <=> Glycerone phosphate + D-Glyceraldehyde 3-phosphate (R01068, EC 4.1.2.13). Catalysed by fructose-bisphosphate aldolase, class II: BI380_20020.
Step 8: D-Fructose 1,6-bisphosphate => D-Fructose 6-phosphate. D-Fructose 1,6-bisphosphate + H2O <=> D-Fructose 6-phosphate + Orthophosphate (R00762, EC 3.1.3.11). Catalysed by fructose-1,6-bisphosphatase I: BI380_02020.

Pyruvate oxidation, pyruvate => acetyl-CoA (module M00307, complete in this genome)
Step 1: Pyruvate + Thiamin diphosphate => 2-(alpha-Hydroxyethyl)thiamine diphosphate. Pyruvate + Thiamin diphosphate <=> 2-(alpha-Hydroxyethyl)thiamine diphosphate + CO2 (R00014, EC 1.2.4.1). Catalysed by pyruvate dehydrogenase E1 component: BI380_05895, BI380_11780.
Step 2: 2-(alpha-Hydroxyethyl)thiamine diphosphate + Enzyme N6-(lipoyl)lysine <=> [Dihydrolipoyllysine-residue acetyltransferase] S-acetyldihydrolipoyllysine + Thiamin diphosphate (R03270, EC 1.2.4.1). Catalysed by pyruvate dehydrogenase E1 component: BI380_05895, BI380_11780.
Step 3: [Dihydrolipoyllysine-residue acetyltransferase] S-acetyldihydrolipoyllysine <=> Acetyl-CoA + Enzyme N6-(dihydrolipoyl)lysine. Acetyl-CoA + Enzyme N6-(dihydrolipoyl)lysine <=> CoA + [Dihydrolipoyllysine-residue acetyltransferase] S-acetyldihydrolipoyllysine (R02569, EC 2.3.1.12). Catalysed by pyruvate dehydrogenase E2 component (dihydrolipoyllysine-residue acetyltransferase): BI380_05890.
* Alternative to steps 1-3: Pyruvate => Acetyl-CoA. Pyruvate + CoA + NAD+ <=> Acetyl-CoA + CO2 + NADH + H+ (R00209, EC 1.2.1.104). Catalysed by pyruvate dehydrogenase E1 component: BI380_05895, BI380_11780; dihydrolipoyl dehydrogenase: BI380_05885, BI380_06100, BI380_03460; pyruvate dehydrogenase E2 component (dihydrolipoyllysine-residue acetyltransferase): BI380_05890.
Step 4: Enzyme N6-(dihydrolipoyl)lysine <=> Enzyme N6-(lipoyl)lysine. Enzyme N6-(dihydrolipoyl)lysine + NAD+ <=> Enzyme N6-(lipoyl)lysine + NADH + H+ (R07618, EC 1.8.1.4). Catalysed by dihydrolipoyl dehydrogenase: BI380_05885, BI380_06100, BI380_03460.

Glycolysis (Embden-Meyerhof pathway), glucose => pyruvate (module M00001, partly present)
Step 1: alpha-D-Glucose => alpha-D-Glucose 6-phosphate. Reaction R01786 or R02189 or R09085. No gene is listed for this step.
Step 2: alpha-D-Glucose 6-phosphate <=> D-Fructose 6-phosphate (R13199, EC 5.3.1.9). Catalysed by glucose-6-phosphate isomerase: BI380_26675, BI380_27120.
Step 3: D-Fructose 6-phosphate => D-Fructose 1,6-bisphosphate. ATP + D-Fructose 6-phosphate <=> ADP + D-Fructose 1,6-bisphosphate (R00756, EC 2.7.1.11). Catalysed by ATP-dependent phosphofructokinase / diphosphate-dependent phosphofructokinase: BI380_28990.
Step 4: D-Fructose 1,6-bisphosphate <=> Glycerone phosphate + D-Glyceraldehyde 3-phosphate. Reaction R01068 (BI380_20020), as in step 7 of module M00003.
Step 5: Glycerone phosphate <=> D-Glyceraldehyde 3-phosphate. Reaction R01015 (BI380_29355), as in step 6 of module M00003.
Step 6: D-Glyceraldehyde 3-phosphate <=> 3-Phospho-D-glyceroyl phosphate. Reaction R01061 (BI380_20000), as in step 5 of module M00003.
Step 7: 3-Phospho-D-glyceroyl phosphate <=> 3-Phospho-D-glycerate. Reaction R01512 (BI380_20550), as in step 4 of module M00003.
Step 8: 3-Phospho-D-glycerate <=> 2-Phospho-D-glycerate. Reaction R01518 (gpmA, BI380_18435), as in step 3 of module M00003.
Step 9: 2-Phospho-D-glycerate <=> Phosphoenolpyruvate. Reaction R00658 (BI380_02465, BI380_29730), as in step 2 of module M00003.
Step 10: Phosphoenolpyruvate => Pyruvate. ATP + Pyruvate <=> ADP + Phosphoenolpyruvate (R00200, EC 2.7.1.40). Catalysed by pyruvate kinase: BI380_20045.

Further reactions
* alpha-D-Glucose 6-phosphate <=> beta-D-Glucose 6-phosphate (R02739, EC 5.1.3.15, 5.3.1.9). Catalysed by glucose-6-phosphate 1-epimerase: BI380_27530; glucose-6-phosphate isomerase: BI380_26675, BI380_27120.
* alpha-D-Glucose 6-phosphate <=> beta-D-Fructose 6-phosphate (R02740, EC 5.3.1.9). Catalysed by glucose-6-phosphate isomerase: BI380_26675, BI380_27120.
* D-Fructose 6-phosphate <=> D-Fructose 1,6-bisphosphate. Diphosphate + D-Fructose 6-phosphate <=> Orthophosphate + D-Fructose 1,6-bisphosphate (R00764, EC 2.7.1.90). Catalysed by ATP-dependent phosphofructokinase / diphosphate-dependent phosphofructokinase: BI380_28990.
* Pyruvate <=> Phosphoenolpyruvate. ATP + Pyruvate + H2O <=> AMP + Phosphoenolpyruvate + Orthophosphate (R00199, EC 2.7.9.2). Catalysed by pyruvate, water dikinase: BI380_29945.
* Acetyl-CoA => Acetate. ATP + Acetate + CoA <=> ADP + Acetyl-CoA + Orthophosphate (R00229, EC 6.2.1.13). Catalysed by acetate---CoA ligase (ADP-forming): BI380_17785, BI380_09890, BI380_19255, BI380_15815.
* Acetate => Acetyl-CoA. ATP + Acetate + CoA <=> AMP + Diphosphate + Acetyl-CoA (R00235, EC 6.2.1.1). Catalysed by acetyl-CoA synthetase: BI380_09925.
* Acetaldehyde <=> Acetate. Acetaldehyde + NAD+ + H2O <=> Acetate + NADH + H+ (R00710, EC 1.2.1.3). Catalysed by aldehyde dehydrogenase (NAD+): BI380_30470, BI380_31260, BI380_23560.
* Acetaldehyde <=> Acetate. Acetaldehyde + NADP+ + H2O <=> Acetate + NADPH + H+ (R00711, EC 1.2.1.-). Catalysed by aldehyde dehydrogenase: BI380_26835.
* Ethanol <=> Acetaldehyde. Ethanol + NAD+ <=> Acetaldehyde + NADH + H+ (R00754, EC 1.1.1.1). Catalysed by alcohol dehydrogenase, propanol-preferring: BI380_09110.

Modules complete in this genome
* Glycolysis, core module involving three-carbon compounds (M00002)
* Gluconeogenesis, oxaloacetate => fructose-6P (M00003)
* Pyruvate oxidation, pyruvate => acetyl-CoA (M00307)
